A KEGG organism pathway
Organism: Hafnia paralvei (Prokaryotes > Bacteria > Enterobacteria > Hafnia)
Projected from a reference pathway through KEGG orthologs, so not all of it need apply to this organism.
Only part of this genome's gene assignments is listed here.

Reaction sequence 1:
1. 5-Phospho-alpha-D-ribose 1-diphosphate <=> 1-(5-Phospho-D-ribosyl)-ATP. 1-(5-Phospho-D-ribosyl)-ATP + Diphosphate <=> ATP + 5-Phospho-alpha-D-ribose 1-diphosphate (R01071, EC 2.4.2.17). Catalysed by ATP phosphoribosyltransferase: AL518_17795.
2. 1-(5-Phospho-D-ribosyl)-ATP => Phosphoribosyl-AMP. 1-(5-Phospho-D-ribosyl)-ATP + H2O <=> Phosphoribosyl-AMP + Diphosphate (R04035, EC 3.6.1.31). Catalysed by phosphoribosyl-AMP cyclohydrolase / phosphoribosyl-ATP pyrophosphohydrolase: AL518_17830.
3. Phosphoribosyl-AMP => 5-(5-Phospho-D-ribosylaminoformimino)-1-(5-phosphoribosyl)-imidazole-4-carboxamide. Phosphoribosyl-AMP + H2O <=> 5-(5-Phospho-D-ribosylaminoformimino)-1-(5-phosphoribosyl)-imidazole-4-carboxamide (R04037, EC 3.5.4.19). Catalysed by phosphoribosyl-AMP cyclohydrolase / phosphoribosyl-ATP pyrophosphohydrolase: AL518_17830.
4. 5-(5-Phospho-D-ribosylaminoformimino)-1-(5-phosphoribosyl)-imidazole-4-carboxamide <=> N-(5'-Phospho-D-1'-ribulosylformimino)-5-amino-1-(5''-phospho-D-ribosyl)-4-imidazolecarboxamide (R04640, EC 5.3.1.16). Catalysed by phosphoribosylformimino-5-aminoimidazole carboxamide ribotide isomerase: hisA (AL518_17820).
5. N-(5'-Phospho-D-1'-ribulosylformimino)-5-amino-1-(5''-phospho-D-ribosyl)-4-imidazolecarboxamide => D-erythro-1-(Imidazol-4-yl)glycerol 3-phosphate. N-(5'-Phospho-D-1'-ribulosylformimino)-5-amino-1-(5''-phospho-D-ribosyl)-4-imidazolecarboxamide + L-Glutamine <=> D-erythro-1-(Imidazol-4-yl)glycerol 3-phosphate + 1-(5'-Phosphoribosyl)-5-amino-4-imidazolecarboxamide + L-Glutamate (R04558, EC 4.3.2.10). Catalysed by imidazole glycerol-phosphate synthase subunit HisF: hisF (AL518_17825); imidazole glycerol-phosphate synthase subunit HisH: hisH (AL518_17815).
6. D-erythro-1-(Imidazol-4-yl)glycerol 3-phosphate => 3-(Imidazol-4-yl)-2-oxopropyl phosphate. D-erythro-1-(Imidazol-4-yl)glycerol 3-phosphate <=> 3-(Imidazol-4-yl)-2-oxopropyl phosphate + H2O (R03457, EC 4.2.1.19). Catalysed by imidazoleglycerol-phosphate dehydratase / histidinol-phosphatase: AL518_17810.
7. 3-(Imidazol-4-yl)-2-oxopropyl phosphate <=> L-Histidinol phosphate. L-Histidinol phosphate + 2-Oxoglutarate <=> 3-(Imidazol-4-yl)-2-oxopropyl phosphate + L-Glutamate (R03243, EC 2.6.1.9). Catalysed by histidinol-phosphate aminotransferase: AL518_01750, AL518_17805.
8. L-Histidinol phosphate => L-Histidinol. L-Histidinol phosphate + H2O <=> L-Histidinol + Orthophosphate (R03013, EC 3.1.3.15). Catalysed by imidazoleglycerol-phosphate dehydratase / histidinol-phosphatase: AL518_17810.
9. L-Histidinol => L-Histidinal. L-Histidinol + NAD+ <=> L-Histidinal + NADH + H+ (R03012, EC 1.1.1.23). Catalysed by histidinol dehydrogenase: hisD (AL518_17800).
10. L-Histidinal => L-Histidine. L-Histidinal + H2O + NAD+ <=> L-Histidine + NADH + H+ (R01163, EC 1.1.1.23). Catalysed by histidinol dehydrogenase: hisD.

Reaction sequence 2 (genes listed for only part of it):
1. L-Histidine => Urocanate. L-Histidine <=> Urocanate + Ammonia (R01168, EC 4.3.1.3). Catalysed by histidine ammonia-lyase: AL518_11090, hutH (AL518_19555).
2. Urocanate => 4-Imidazolone-5-propanoate. 4-Imidazolone-5-propanoate <=> Urocanate + H2O (R02914, EC 4.2.1.49). Catalysed by urocanate hydratase: hutU (AL518_19550).
3. 4-Imidazolone-5-propanoate => N-Formimino-L-glutamate. 4-Imidazolone-5-propanoate + H2O <=> N-Formimino-L-glutamate (R02288, EC 3.5.2.7). Catalysed by imidazolonepropionase: AL518_10360.
4. N-Formimino-L-glutamate => N-Formyl-L-glutamate. Reaction R02286.
5. N-Formyl-L-glutamate => L-Glutamate. Reaction R00525.
  Alternative to steps 4-5: N-Formimino-L-glutamate => L-Glutamate. N-Formimino-L-glutamate + H2O <=> L-Glutamate + Formamide (R02285, EC 3.5.3.8). Catalysed by formiminoglutamase: hutG (AL518_10355).

Further reactions:
  L-Glutamate + L-Cysteine => gamma-L-Glutamyl-L-cysteine. ATP + L-Glutamate + L-Cysteine <=> ADP + Orthophosphate + gamma-L-Glutamyl-L-cysteine (R00894, EC 6.3.2.2). Catalysed by glutamate---cysteine ligase: AL518_00670.

The pathway described above: Histidine metabolism - Hafnia paralvei
KEGG pathway hpar00340
Class: Metabolism > Amino acid metabolism

Modules complete in this genome:
  Histidine biosynthesis, PRPP => histidine (M00026)
  Histidine degradation, histidine => N-formiminoglutamate => glutamate (M00045)
